A KEGG organism pathway
Organism: Neodiprion virginianus (Eukaryotes > Animals > Insects > Hymenoptera)
Projected from a reference pathway through KEGG orthologs, so not all of it need apply to this organism.
Only part of this genome's gene assignments is listed here.

[Genes]
- Cdk7 (124307679): cyclin-dependent kinase 7 [K02202; EC 2.7.11.22, 2.7.11.23]
- DNApol-epsilon255 (124303772): DNA polymerase epsilon catalytic subunit 1 isoform X1 [K02324; EC 2.7.7.7]
- DNApol-epsilon58 (124308933): DNA polymerase epsilon subunit 2 [K02325; EC 2.7.7.7]
- Chrac-14 (124299229): DNA polymerase epsilon subunit 3 [K02326; EC 2.7.7.7]
- DNApol-delta (124306924): DNA polymerase delta catalytic subunit isoform X1 [K02327; EC 2.7.7.7]
- PolD2 (124305721): DNA polymerase delta subunit 2 [K02328]
- RpII215 (124309206): DNA-directed RNA polymerase II subunit RPB1 [K03006; EC 2.7.7.6]
- Rpb10 (124298665): DNA-directed RNA polymerases I, II, and III subunit RPABC5 [K03007]
- Rpb11 (124301166): DNA-directed RNA polymerase II subunit RPB11 [K03008]
- Rpb12 (124306414): DNA-directed RNA polymerases I, II, and III subunit RPABC4 [K03009]
- RpII140 (124303494): DNA-directed RNA polymerase II subunit RPB2 [K03010; EC 2.7.7.6]
- RpII33 (124305188): DNA-directed RNA polymerase II subunit RPB3 isoform X1 [K03011]
- Rpb5 (124308876): DNA-directed RNA polymerases I, II, and III subunit RPABC1 [K03013]
- RpII18 (124297728): DNA-directed RNA polymerases I, II, and III subunit RPABC2 [K03014]
- Rpb7 (124302361): DNA-directed RNA polymerase II subunit RPB7 [K03015]
- Rpb8 (124308558): DNA-directed RNA polymerases I, II, and III subunit RPABC3 isoform X1 [K03016]
- RpII15 (124301789): DNA-directed RNA polymerase II subunit RPB9 [K03017]
- Tfb1 (124307701): general transcription factor IIH subunit 1 isoform X1 [K03141]
- Ssl1 (124304567): general transcription factor IIH subunit 2 [K03142]
- Tfb4 (124304510): general transcription factor IIH subunit 3 isoform X1 [K03143]
- mrn (124306240): general transcription factor IIH subunit 4 isoform X1 [K03144]
- PolE4 (124301911): DNA polymerase epsilon subunit 4 [K03506; EC 2.7.7.7]
- 124306744: RING-box protein 1A [K03868; EC 2.3.2.32]
- 124307051: RING-box protein 1-like [K03868; EC 2.3.2.32]
- PCNA (124303760): proliferating cell nuclear antigen [K04802]
- CycH (124302591): cyclin-H isoform X1 [K06634]
- RpA-70 (124305484): replication protein A 70 kDa DNA-binding subunit [K07466]
- Cul4 (124299096): cullin-4A isoform X1 [K10609]
- pic (124309290): DNA damage-binding protein 1 [K10610]
- RPA2 (124300338): replication protein A 32 kDa subunit [K10739]
- 124298223: replication protein A 14 kDa subunit-like [K10740]
- DNAlig1 (124306309): DNA ligase 1 isoform X1 [K10747; EC 6.5.1.1, 6.5.1.6, 6.5.1.7]
- Gnf1 (124305396): replication factor C subunit 1 isoform X1 [K10754]
- 124302515: replication factor C subunit 4 [K10755]
- RfC4 (124305002): replication factor C subunit 2 [K10755]
- RfC3 (124302081): replication factor C subunit 5 [K10756]
- RfC38 (124303208): replication factor C subunit 3 isoform X1 [K10756]
- Xpc (124308045): DNA repair protein complementing XP-C cells homolog isoform X1 [K10838]
- Rad23 (124307349): UV excision repair protein RAD23 homolog B [K10839]
- 124304845: DNA excision repair protein ERCC-6-like isoform X1 [K10841]
- Mat1 (124305473): CDK-activating kinase assembly factor MAT1 [K10842]
- hay (124297884): general transcription and DNA repair factor IIH helicase subunit XPB [K10843; EC 5.6.2.4]
- Xpd (124308693): general transcription and DNA repair factor IIH helicase subunit XPD isoform X1 [K10844; EC 5.6.2.3]
- Tfb5 (124310456): general transcription factor IIH subunit 5 [K10845]
- Xpac (124309355): DNA repair protein complementing XP-A cells homolog isoform X1 [K10847]
- mei-9 (124302928): DNA repair endonuclease XPF isoform X1 [K10848; EC 3.1.-.-]
- Ercc1 (124301401): DNA excision repair protein ERCC-1 isoform X1 [K10849]
- Polr2M (124308346): uncharacterized protein LOC124308346 [K21987]

This pathway is Nucleotide excision repair - Neodiprion virginianus.
KEGG pathway nvg03420
Class: Genetic Information Processing > Replication and repair
